A KEGG organism pathway
Organism: Manis javanica (Malayan pangolin) (Eukaryotes > Animals > Mammals > Pholidota)
Derived from the reference map by orthology, which does not show that the pathway is active here.

[Interactions and regulation (reference wiring, genes placed by orthology)]
- Key: -> activation, -| inhibition, => induced expression, =| repressed expression, --- binding, -+- dissociation, ..> indirect effect, -/- lost interaction, ... state change.
- RASGRF1 -> RHOA
- RHOA -> 108384170 [DIAPH1]; ROCK1/ROCK2; PIP5K1B/PIP5K1C/PIP5K1A
- ROCK1/ROCK2 phosphorylates MYL2 group (MYL2, MYL7, MYL9, MYL10, MYL11, 108407219 [MYL12], 108407220 [MYL12])
- ROCK1/ROCK2 -| PPP1CA group (PPP1CA, PPP1CC, PPP1CB, PPP1R12A, PPP1R12B, PPP1R12C) (phosphorylation)
- MYL2 group -> ACTB/ACTG1
- PPP1CA group -| MYL2 group (dephosphorylation)
- 108384170 [DIAPH1] ..> ACTB/ACTG1
- PIP5K1B/PIP5K1C/PIP5K1A is linked to VCL and ACTB/ACTG1 via 1-Phosphatidyl-D-myo-inositol 4,5-bisphosphate
- VCL --- ACTN1/ACTN4; TLN1/TLN2; ACTB/ACTG1
- TLN1/TLN2 --- the complex of ITGB1 group (ITGB1, ITGB3, ITGB4, ITGB5, ITGB6, ITGB7, ITGB8) + ITGA2B group (ITGA2B, ITGA1, ITGA2, ITGA3, ITGA4, ITGA5, ITGA6, ITGAV, ITGA7, ITGA8, ITGA9, ITGA10, ITGA11)
- ACTN1/ACTN4 --- the complex of ITGB1 group + ITGA2B group
- VWF group (VWF, THBS1, THBS4, COMP, THBS2, THBS3, LAMC1, LAMB1, LAMA2, LAMA1, FN1, COL1A1, COL1A2, COL2A1, COL4A1, COL4A6, COL4A4, COL4A3, COL4A2, COL4A5, COL6A6, COL6A3, COL6A1, COL6A2, COL9A3, COL9A2, COL9A1, LAMA5, LAMA3, LAMA4, LAMB2, LAMB3, LAMB4, LAMC2, LAMC3, CHAD, RELN, SPP1, VTN, TNXB, TNN, TNR, TNC, IBSP, 108402426 [COL6A]) -> the complex of ITGB1 group + ITGA2B group
- FLNA/FLNB --- the complex of ITGB1 group + ITGA2B group
- ZYX --- ACTN1/ACTN4; ACTB/ACTG1
- VASP --- the complex of ITGB1 group + ITGA2B group; ACTB/ACTG1
- EMP2 --- ITGB1 group
- ITGB1 group --- CAV1/CAV2/CAV3; PRKCA/PRKCB/PRKCG
- ITGB1 group -> SRC
- CAV1/CAV2/CAV3 -> FYN
- FYN -> SHC1 group (SHC1, SHC2, SHC3, SHC4) (phosphorylation)
- SHC1 group -> GRB2
- GRB2 -> SOS1/SOS2
- SOS1/SOS2 -> HRAS group (HRAS, 118967667 [HRAS], 140842982 [HRAS], 140843067 [HRAS])
- HRAS group -> PIK3CD group (PIK3CD, PIK3CB, PIK3CA, PIK3R2, PIK3R1, PIK3R3); RAF1
- PIK3CD group is linked to ILK, PDPK1, AKT2/AKT3/AKT1 and VAV2/VAV3/VAV1 via Phosphatidylinositol-3,4,5-trisphosphate
- PDPK1 phosphorylates AKT2/AKT3/AKT1
- AKT2/AKT3/AKT1 -| GSK3B (phosphorylation)
- GSK3B -| CTNNB1 (phosphorylation)
- CTNNB1 => CCND1/CCND2
- ILK --- PXN
- ILK phosphorylates AKT2/AKT3/AKT1
- PXN --- the complex of ITGB1 group + ITGA2B group; VCL; PARVA/PARVB/PARVG
- PXN ..> ACTB/ACTG1
- PARVA/PARVB/PARVG --- the complex of ITGB1 group + ITGA2B group; ILK; ACTB/ACTG1
- VAV2/VAV3/VAV1 -> RAC1/RAC2
- RAC1/RAC2 -> PAK1 group (PAK1, PAK2, PAK3, PAK4, PAK5, PAK6)
- RAC1/RAC2 ..> MAPK8/MAPK10/MAPK9 (phosphorylation)
- RAC1/RAC2 -> ACTB/ACTG1 (indirect effect)
- PAK1 group phosphorylates RAF1 and MAP2K1
- PAK1 group -| MYLK4/MYLK2/MYLK3 (phosphorylation)
- MYLK4/MYLK2/MYLK3 -> MYL2 group (phosphorylation)
- RAF1 phosphorylates MAP2K1
- RAF1 -| BAD (phosphorylation)
- MAP2K1 phosphorylates MAPK3/MAPK1
- MAP2K1 -| BAD (phosphorylation)
- MAPK3/MAPK1 phosphorylates ELK1 and BCL2
- ELK1 => CCND1/CCND2; BIRC3/BIRC2/XIAP
- MAPK8/MAPK10/MAPK9 phosphorylates JUN
- JUN => CCND1/CCND2
- SRC phosphorylates ARHGAP35/ARHGAP5
- ARHGAP35/ARHGAP5 -| RHOA
- CAPN2 -| TLN1/TLN2
- PTEN -| Phosphatidylinositol-3,4,5-trisphosphate (dephosphorylation)
- Phosphatidylinositol-3,4,5-trisphosphate -> ILK; PDPK1; AKT2/AKT3/AKT1
- CDC42 -> PAK1 group
- CDC42 -> ACTB/ACTG1; RAC1/RAC2 (indirect effect)
- BCAR1 -> CRK/CRKL
- CRK/CRKL -> DOCK1; RAPGEF1; PXN
- RAPGEF1 -> RAP1A/RAP1B
- RAP1A/RAP1B -> MAPK8/MAPK10/MAPK9; BRAF
- BRAF phosphorylates MAP2K1
- DOCK1 -> RAC1/RAC2
- EGF group (EGF, PDGFA, PDGFB, VEGFA, VEGFB, PGF, VEGFD, VEGFC, PDGFD, PDGFC, IGF1, HGF) -> EGFR group (EGFR, PDGFRA, ERBB2, IGF1R, PDGFRB, FLT1, FLT4, KDR, MET)
- EGFR group -> SHC1 group; PIK3CD group
- EMP1 --- EGFR group

[Genes]
- LAMB2 (108383249): laminin subunit beta-2 [K06243]
- RHOA (108383250): transforming protein RhoA [K04513]
- PIK3R2 (108383561): phosphatidylinositol 3-kinase regulatory subunit beta [K02649]
- 108384170: diaphanous 1 [K05740]
- ILK (108384232): scaffold protein ILK [K06272; EC 2.7.11.1]
- PAK1 (108384279): serine/threonine-protein kinase PAK 1 [K04409; EC 2.7.11.1]
- VEGFD (108384371): vascular endothelial growth factor D [K05449]
- CHAD (108384403): chondroadherin [K06248]
- MAPK8 (108384893): mitogen-activated protein kinase 8 isoform X1 [K04440; EC 2.7.11.24]
- ITGA3 (108385122): integrin alpha-3 [K06482]
- COL1A1 (108385124): collagen alpha-1(I) chain [K06236]
- BCL2 (108385222): apoptosis regulator Bcl-2 isoform X1 [K02161]
- MYLK4 (108385316): myosin light chain kinase family member 4 isoform X1 [K00907; EC 2.7.11.18]
- FLT1 (108385338): vascular endothelial growth factor receptor 1 isoform X1 [K05096; EC 2.7.10.1]
- PDGFRB (108385397): platelet-derived growth factor receptor beta isoform X1 [K05089; EC 2.7.10.1]
- MAPK10 (108385635): mitogen-activated protein kinase 10 isoform X4 [K04440; EC 2.7.11.24]
- SOS1 (108385648): son of sevenless homolog 1 isoform X1 [K03099]
- PRKCB (108385666): protein kinase C beta type isoform X1 [K19662; EC 2.7.11.13]
- PPP1R12B (108385698): protein phosphatase 1 regulatory subunit 12B isoform X1 [K12329]
- PDGFRA (108385741): platelet-derived growth factor receptor alpha [K04363; EC 2.7.10.1]
- ITGA2 (108386296): integrin alpha-2 isoform X1 [K06481]
- JUN (108386817): transcription factor Jun [K04448]
- MYL9 (108387031): myosin regulatory light polypeptide 9 [K12755]
- CTNNB1 (108387548): catenin beta-1 [K02105]
- PRKCA (108387768): protein kinase C alpha type isoform X2 [K02677; EC 2.7.11.13]
- BRAF (108387830): serine/threonine-protein kinase B-raf isoform X1 [K04365; EC 2.7.11.1]
- FLNA (108387997): filamin-A isoform X2 [K04437]
- VAV2 (108388194): guanine nucleotide exchange factor VAV2 isoform X1 [K05730]
- CCND1 (108388480): G1/S-specific cyclin-D1 [K04503]
- GSK3B (108389003): glycogen synthase kinase-3 beta isoform X1 [K03083; EC 2.7.11.26]
- RASGRF1 (108389020): ras-specific guanine nucleotide-releasing factor 1 isoform X1 [K04349]
- BIRC3 (108389053): baculoviral IAP repeat-containing protein 3 [K16060]
- BIRC2 (108389075): baculoviral IAP repeat-containing protein 2 [K16060]
- ERBB2 (108390012): receptor tyrosine-protein kinase erbB-2 isoform X1 [K05083; EC 2.7.10.1]
- PDGFD (108390154): platelet-derived growth factor D isoform X3 [K05450]
- THBS4 (108390191): thrombospondin-4 isoform X1 [K04659]
- PIK3CD (108390365): phosphatidylinositol 4,5-bisphosphate 3-kinase catalytic subunit delta isoform isoform X1 [K00922; EC 2.7.1.153]
- PIK3R1 (108390475): phosphatidylinositol 3-kinase regulatory subunit alpha isoform X2 [K02649]
- AKT2 (108390484): RAC-beta serine/threonine-protein kinase isoform X1 [K04456; EC 2.7.11.1]
- EMP1 (108390542): epithelial membrane protein 1 [K26255]
- ITGB6 (108390684): integrin beta-6 [K06589]
- PARVA (108390853): alpha-parvin isoform X1 [K06275]
- XIAP (108391115): E3 ubiquitin-protein ligase XIAP isoform X1 [K04725; EC 2.3.2.27]
- PAK2 (108391169): serine/threonine-protein kinase PAK 2 [K04410; EC 2.7.11.1]
- ROCK1 (108391302): rho-associated protein kinase 1 isoform X3 [K04514; EC 2.7.11.39]
- ITGB8 (108391499): integrin beta-8 isoform X1 [K06591]
- VEGFC (108391501): vascular endothelial growth factor C isoform X2 [K05449]
- CDC42 (108391531): cell division control protein 42 homolog isoform X1 [K04393]
- COL4A1 (108391617): collagen alpha-1(IV) chain [K06237]
- SHC2 (108391745): SHC-transforming protein 2 isoform X2 [K17447]
- ACTN1 (108391826): alpha-actinin-1 isoform X3 [K05699]
- SOS2 (108391894): son of sevenless homolog 2 isoform X1 [K03099]
- VASP (108392084): vasodilator-stimulated phosphoprotein isoform X1 [K06274]
- MAP2K1 (108392139): dual specificity mitogen-activated protein kinase kinase 1 isoform X1 [K04368; EC 2.7.12.2]
- LAMB4 (108392348): laminin subunit beta-4 isoform X1 [K06245]
- COL2A1 (108392454): collagen alpha-1(II) chain isoform X1 [K19719]
- RAC2 (108392664): ras-related C3 botulinum toxin substrate 2 isoform X1 [K07860]
- ARHGAP5 (108392987): rho GTPase-activating protein 5 isoform X1 [K13709]
- PIP5K1B (108393051): phosphatidylinositol 4-phosphate 5-kinase type-1 beta isoform X4 [K00889; EC 2.7.1.68]
- MYLK2 (108393093): myosin light chain kinase 2, skeletal/cardiac muscle [K00907; EC 2.7.11.18]
- PPP1CA (108393155): serine/threonine-protein phosphatase PP1-alpha catalytic subunit [K06269; EC 3.1.3.16]
- ITGA9 (108393230): integrin alpha-9 [K06585]
- PIP5K1C (108393271): phosphatidylinositol 4-phosphate 5-kinase type-1 gamma isoform X1 [K00889; EC 2.7.1.68]
- PDGFC (108393368): platelet-derived growth factor C isoform X5 [K05450]
- AKT3 (108393746): RAC-gamma serine/threonine-protein kinase isoform X2 [K04456; EC 2.7.11.1]
- TNXB (108393998): tenascin-X isoform X1 [K06252]
- MYL7 (108394026): myosin regulatory light chain 2, atrial isoform isoform X1 [K12754]
- PAK5 (108394258): serine/threonine-protein kinase PAK 5 [K05736; EC 2.7.11.1]
- TNN (108394272): tenascin-N isoform X1 [K06252]
- TNR (108394274): tenascin-R isoform X3 [K06252]
- RAF1 (108394341): RAF proto-oncogene serine/threonine-protein kinase isoform X1 [K04366; EC 2.7.11.1]
- SHC3 (108394387): SHC-transforming protein 3 isoform X1 [K17448]
- CRK (108394533): adapter molecule crk isoform X1 [K04438]
- VAV3 (108394631): guanine nucleotide exchange factor VAV3 isoform X2 [K05730]
- FLNB (108394917): filamin-B isoform X3 [K27392]
- COL4A6 (108395182): collagen alpha-6(IV) chain isoform X1 [K06237]
- PAK4 (108395451): serine/threonine-protein kinase PAK 4 isoform X1 [K05734; EC 2.7.11.1]
- RAP1A (108395546): ras-related protein Rap-1A [K04353]
- PRKCG (108395733): protein kinase C gamma type [K19663; EC 2.7.11.13]
- ITGA7 (108395928): integrin alpha-7 isoform X1 [K06583]
- PIK3R3 (108395975): phosphatidylinositol 3-kinase regulatory subunit gamma isoform X2 [K02649]
- FYN (108396080): tyrosine-protein kinase Fyn isoform X1 [K05703; EC 2.7.10.2]
- BCAR1 (108396170): breast cancer anti-estrogen resistance protein 1 isoform X3 [K05726]
- PPP1R12C (108396329): protein phosphatase 1 regulatory subunit 12C isoform X3 [K17457]
- ITGAV (108396573): integrin alpha-V isoform X1 [K06487]
- ITGA8 (108396731): integrin alpha-8 isoform X1 [K06584]
- LAMB3 (108396752): laminin subunit beta-3 [K06244]
- VTN (108396937): vitronectin [K06251]
- MAPK9 (108396943): mitogen-activated protein kinase 9 isoform X1 [K04440; EC 2.7.11.24]
- ITGB1 (108397161): integrin beta-1 isoform X1 [K05719]
- COL4A4 (108397219): collagen alpha-4(IV) chain [K06237]
- LAMA2 (108397227): laminin subunit alpha-2 isoform X1 [K05637]
- COL4A3 (108397237): collagen alpha-3(IV) chain [K06237]
- PDGFB (108397360): platelet-derived growth factor subunit B isoform X1 [K17386]
- AKT1 (108397433): RAC-alpha serine/threonine-protein kinase [K04456; EC 2.7.11.1]
- PTEN (108397450): phosphatidylinositol 3,4,5-trisphosphate 3-phosphatase and dual-specificity protein phosphatase PTEN isoform X1 [K01110; EC 3.1.3.16, 3.1.3.48, 3.1.3.67]
- PXN (108397691): paxillin isoform X1 [K05760]
- EGFR (108397962): epidermal growth factor receptor isoform X6 [K04361; EC 2.7.10.1]
- COL1A2 (108398405): collagen alpha-2(I) chain [K06236]
- MAPK3 (108398454): mitogen-activated protein kinase 3 [K04371; EC 2.7.11.24]
- VCL (108398761): vinculin isoform X1 [K05700]
- ARHGAP35 (108398868): rho GTPase-activating protein 35 [K05732]
- LAMA5 (108399156): laminin subunit alpha-5 isoform X1 [K06240]
- COL9A3 (108399163): collagen alpha-3(IX) chain [K08131]
- HGF (108399212): hepatocyte growth factor isoform X1 [K05460]
- PGF (108399226): placenta growth factor isoform X1 [K16859]
- MET (108399322): hepatocyte growth factor receptor isoform X1 [K05099; EC 2.7.10.1]
- CAV1 (108399323): caveolin-1 isoform X1 [K06278]
- CAV2 (108399324): caveolin-2 isoform X1 [K12958]
- ACTB (108399416): actin, cytoplasmic 1 [K05692]
- ACTN4 (108399501): alpha-actinin-4 isoform X8 [K05699]
- PDPK1 (108399811): 3-phosphoinositide-dependent protein kinase 1 isoform X4 [K06276; EC 2.7.11.1]
- LAMA4 (108399832): laminin subunit alpha-4 isoform X1 [K06241]
- THBS1 (108400147): thrombospondin-1 isoform X1 [K16857]
- PIK3CB (108400388): phosphatidylinositol 4,5-bisphosphate 3-kinase catalytic subunit beta isoform isoform X3 [K00922; EC 2.7.1.153]
- ITGA10 (108400389): integrin alpha-10 isoform X3 [K06586]
- LAMA1 (108400452): laminin subunit alpha-1 isoform X1 [K05637]
- PPP1CC (108400557): serine/threonine-protein phosphatase PP1-gamma catalytic subunit isoform X1 [K06269; EC 3.1.3.16]
- MYL2 (108400560): myosin regulatory light chain 2, ventricular/cardiac muscle isoform [K10351]
- ITGB4 (108400639): integrin beta-4 [K06525]
- GRB2 (108400653): growth factor receptor-bound protein 2 [K04364]
- MAPK1 (108400663): mitogen-activated protein kinase 1 isoform X1 [K04371; EC 2.7.11.24]
- KDR (108400781): vascular endothelial growth factor receptor 2 isoform X6 [K05098; EC 2.7.10.1]
- ITGA1 (108400786): integrin alpha-1 isoform X2 [K06480]
- CAPN2 (108400832): calpain-2 catalytic subunit isoform X1 [K03853; EC 3.4.22.53]
- TNC (108401015): tenascin isoform X2 [K06252]
- ITGB3 (108401068): integrin beta-3 isoform X1 [K06493]
- EMP2 (108401099): epithelial membrane protein 2 [K26256]
- ITGA11 (108401199): integrin alpha-11 [K06587]
- IBSP (108401268): integrin-binding sialoprotein [K06253]
- SPP1 (108401269): osteopontin isoform X2 [K06250]
- COL4A2 (108401312): collagen alpha-2(IV) chain [K06237]
- SRC (108401592): proto-oncogene tyrosine-protein kinase Src isoform X1 [K05704; EC 2.7.10.2]
- LAMA3 (108401680): laminin subunit alpha-3 isoform X1 [K06240]
- CAV3 (108401772): caveolin-3 [K12959]
- VAV1 (108401794): proto-oncogene vav isoform X1 [K05730]
- ELK1 (108401876): ETS domain-containing protein Elk-1 isoform X2 [K04375]
- MYLK3 (108402114): myosin light chain kinase 3 isoform X1 [K00907; EC 2.7.11.18]
- SHC4 (108402352): SHC-transforming protein 4 [K17449]
- 108402426: LOW QUALITY PROTEIN: collagen alpha-5(VI) chain-like [K06238]
- PARVB (108403218): beta-parvin isoform X1 [K06275]
- PARVG (108403219): gamma-parvin isoform X1 [K06275]
- IGF1R (108403280): insulin-like growth factor 1 receptor isoform X1 [K05087; EC 2.7.10.1]
- PIP5K1A (108403623): phosphatidylinositol 4-phosphate 5-kinase type-1 alpha isoform X1 [K00889; EC 2.7.1.68]
- CCND2 (108403976): G1/S-specific cyclin-D2 [K10151]
- ZYX (108404386): zyxin isoform X1 [K06273]
- VWF (108404459): von Willebrand factor isoform X1 [K03900]
- MYL11 (108404503): myosin regulatory light chain 11 [K12758]
- COL9A2 (108404568): collagen alpha-2(IX) chain [K08131]
- LAMB1 (108404581): laminin subunit beta-1 [K05636]
- MYL10 (108404603): myosin regulatory light chain 10 isoform X2 [K12756]
- ITGB7 (108405384): integrin beta-7 isoform X2 [K06590]
- ITGA6 (108405577): integrin alpha-6 isoform X1 [K06485]
- COMP (108406027): cartilage oligomeric matrix protein [K04659]
- COL4A5 (108406100): collagen alpha-5(IV) chain [K06237]
- PIK3CA (108406544): phosphatidylinositol 4,5-bisphosphate 3-kinase catalytic subunit alpha isoform [K00922; EC 2.7.1.153]
- COL6A6 (108406673): collagen alpha-6(VI) chain isoform X1 [K06238]
- THBS2 (108406777): thrombospondin-2 isoform X1 [K04659]
- COL6A3 (108406785): collagen alpha-3(VI) chain isoform X1 [K06238]
- RAPGEF1 (108406801): rap guanine nucleotide exchange factor 1 isoform X18 [K06277]
- TLN1 (108406886): talin-1 isoform X1 [K06271]
- FN1 (108407058): fibronectin isoform X1 [K05717]
- VEGFA (108407135): vascular endothelial growth factor A, long form [K05448]
- 108407219: myosin regulatory light chain 12B [K12757]
- 108407220: myosin regulatory light polypeptide 9 isoform X1 [K12757]
- SHC1 (108407280): SHC-transforming protein 1 isoform X1 [K06279]
- THBS3 (108407292): thrombospondin-3 isoform X1 [K04659]
- PPP1CB (108407321): serine/threonine-protein phosphatase PP1-beta catalytic subunit [K06269; EC 3.1.3.16]
- RAP1B (108407356): ras-related protein Rap-1b [K07836]
- RELN (108407456): reelin isoform X2 [K06249; EC 3.4.21.-]
- VEGFB (108407564): vascular endothelial growth factor B isoform X1 [K16858]
- BAD (108407571): bcl2-associated agonist of cell death isoform X1 [K02158]
- RAC1 (108407595): ras-related C3 botulinum toxin substrate 1 isoform X1 [K04392]
- EGF (108408073): LOW QUALITY PROTEIN: pro-epidermal growth factor [K04357]
- PPP1R12A (108408094): protein phosphatase 1 regulatory subunit 12A isoform X5 [K06270]
- LAMC3 (108408192): laminin subunit gamma-3 [K06247]
- DOCK1 (108408449): dedicator of cytokinesis protein 1 isoform X1 [K13708]
- ITGA5 (108408507): integrin alpha-5 isoform X1 [K06484]
- TLN2 (108408578): talin-2 isoform X1 [K06271]
- HRAS (108408627): GTPase HRas isoform X1 [K02833]
- FLT4 (108408755): vascular endothelial growth factor receptor 3 isoform X1 [K05097; EC 2.7.10.1]
- ITGA4 (108408834): integrin alpha-4 isoform X1 [K06483]
- COL9A1 (108408944): collagen alpha-1(IX) chain [K08131]
- CRKL (108408988): crk-like protein [K04438]
- ROCK2 (108409101): rho-associated protein kinase 2 isoform X1 [K17388; EC 2.7.11.39]
- COL6A1 (108409560): collagen alpha-1(VI) chain [K06238]
- COL6A2 (108409564): collagen alpha-2(VI) chain [K06238]
- ACTG1 (108409874): actin, cytoplasmic 2 [K05692]
- PAK3 (108409892): serine/threonine-protein kinase PAK 3 isoform X3 [K05733; EC 2.7.11.1]
- ITGA2B (108410024): integrin alpha-IIb isoform X1 [K06476]
- LAMC1 (108410039): laminin subunit gamma-1 [K05635]
- LAMC2 (108410040): laminin subunit gamma-2 [K06246]
- ITGB5 (108410150): integrin beta-5 isoform X1 [K06588]
- IGF1 (108410340): insulin-like growth factor 1 isoform X2 [K05459]
- PAK6 (118966805): serine/threonine-protein kinase PAK 6 [K05735; EC 2.7.11.1]
- 118967667: GTPase HRas-like isoform X1 [K02833]
- PDGFA (118970652): platelet-derived growth factor subunit A isoform X1 [K04359]
- 140842982: GTPase HRas [K02833]
- 140843067: GTPase HRas [K02833]

[Compounds on the reference map, across all species]
1-Phosphatidyl-D-myo-inositol 4,5-bisphosphate; Phosphatidylinositol-3,4,5-trisphosphate

Name of this pathway: Focal adhesion - Manis javanica (Malayan pangolin)
KEGG pathway mjv04510
Class: Cellular Processes > Cellular community - eukaryotes

Cell-matrix adhesions play essential roles in important biological processes including cell motility, cell proliferation, cell differentiation, regulation of gene expression and cell survival. At the cell-extracellular matrix contact points, specialized structures are formed and termed focal adhesions, where bundles of actin filaments are anchored to transmembrane receptors of the integrin family through a multi-molecular complex of junctional plaque proteins. Some of the constituents of focal adhesions participate in the structural link between membrane receptors and the actin cytoskeleton, while others are signalling molecules, including different protein kinases and phosphatases, their substrates, and various adapter proteins. Integrin signaling is dependent upon the non-receptor tyrosine kinase activities of the FAK and src proteins as well as the adaptor protein functions of FAK, src and Shc to initiate downstream signaling events. These signalling events culminate in reorganization of the actin cytoskeleton; a prerequisite for changes in cell shape and motility, and gene expression. Similar morphological alterations and modulation of gene expression are initiated by the binding of growth factors to their respective receptors, emphasizing the considerable crosstalk between adhesion- and growth factor-mediated signalling.

[Related pathways]
- MAPK signaling pathway; Cytokine-cytokine receptor interaction; Phosphatidylinositol signaling system; Cell cycle; PI3K-Akt signaling pathway; Wnt signaling pathway; ECM-receptor interaction; Regulation of actin cytoskeleton
